Organism: Aureimonas jatrophae. Proteins placed by automatic annotation (unreviewed entries).

Sub-pathway: thiamine phosphate from 4-amino-2-methyl-5-diphosphomethylpyrimidine and 4-methyl-5-(2-phosphoethyl)-thiazole
Step 1 of 1: thiamine phosphate synthase (EC 2.5.1.3). Genes: thiE (SAMN05192530_101226, A0A1H0CBB8)
  4-methyl-5-(2-phosphooxyethyl)-thiazole + 4-amino-2-methyl-5-(diphosphooxymethyl)pyrimidine + H(+) = thiamine phosphate + diphosphate [RHEA:22328]
  2-(2-carboxy-4-methylthiazol-5-yl)ethyl phosphate + 4-amino-2-methyl-5-(diphosphooxymethyl)pyrimidine + 2 H(+) = thiamine phosphate + CO2 + diphosphate [RHEA:47848]
  2-[(2R,5Z)-2-carboxy-4-methylthiazol-5(2H)-ylidene]ethyl phosphate + 4-amino-2-methyl-5-(diphosphooxymethyl)pyrimidine + 2 H(+) = thiamine phosphate + CO2 + diphosphate [RHEA:47844]

Not placed at a step:
Member: thiazole synthase (EC 2.8.1.10). Genes: thiG (SAMN05192530_101225, A0A1H0CB14)
  [ThiS sulfur-carrier protein]-C-terminal-Gly-aminoethanethioate + 2-iminoacetate + 1-deoxy-D-xylulose 5-phosphate = [ThiS sulfur-carrier protein]-C-terminal Gly-Gly + 2-[(2R,5Z)-2-carboxy-4-methylthiazol-5(2H)-ylidene]ethyl phosphate + 2 H2O + H(+) [RHEA:26297]
Other members. Genes: SAMN05192530_108132 (A0A1H0KST9)

Pathway: thiamine diphosphate biosynthesis (cofactor biosynthesis) in Aureimonas jatrophae.
